EMBL GEMs Marinobacter nanhaiticus D15 8W: Riboflavin metabolism
Organism: Marinobacter nanhaiticus D15 8W
3 reactions and 6 genes.
The model file names no subsystems; reactions are grouped by the subsystem or pathway that their identifiers have in BiGG, VMH, KEGG or MetaCyc, so a group may be only a fragment of its pathway.

reaction | equation | compartment | EC | gene rule | PMID
ACP1_FMN: ACP1 FMN | FMN + H2O => Phosphate + Riboflavin | cytosol | 3.1.3.2 | WP_004579206.1 | -
GTPCII: GTP cyclohydrolase II | GTP + 3 H2O => Formate + 2 H+ + Diphosphate + 2 5 Diamino 6 hydroxy 4 5 phosphoribosylamino pyrimidine | cytosol | - | WP_004580852.1 or WP_004582552.1 or WP_004583357.1 | -
DHPPDA: Diaminohydroxyphosphoribosylaminopyrimidine deaminase | H+ + H2O + 2 5 Diamino 6 hydroxy 4 5 phosphoribosylamino pyrimidine => 5-Amino-6-(5'-phosphoribosylamino)uracil + Ammonium | cytosol | - | WP_004580851.1 or WP_004582553.1 | -